D-alanine biosynthesis in Pseudidiomarina sediminum

Class: Amino-acid biosynthesis. Proteins placed by automatic annotation (unreviewed entries).

Sub-pathway: D-alanine from L-alanine
Step 1 of 1: alanine racemase (EC 5.1.1.1). Genes: alr (CWI80_05950, A0A432ZBY6)
  L-alanine = D-alanine [RHEA:20249]
